EMBL GEMs Granulicoccus phenolivorans DSM 17626: Exchange and demand reactions
Organism: Granulicoccus phenolivorans DSM 17626
140 reactions.

Boundary reactions, extracellular space, both ways: D-Glucose; H2O; H+; 2-Phosphoglycolate; 3,4-Dihydroxybenzoate; L-Leucine; 3 Hydroxyphenylacetic acid; 3-Oxoadipate; 4-Aminobenzoate; 4-Hydroxybenzoate; L-Alanine; Chloride; L-alanine-D-glutamate-meso-2,6-diaminoheptanedioate-D-alanine; L Arabinitol; Acetoacetate; Acetaldehyde; Choline; Phosphate; R Acetoin; Acetyl-cystine-bimane; Ammonium; Adenine; 2-Oxoglutarate; D-Alanyl-D-alanine; D-Alanine; L-Threonine; L-Arginine; Cys-Gly; Maltose; N-Acetyl-D-glucosamine(anhydrous)N-Acetylmuramic acid; D Arabinose; Fe3+; L-Lysine; Ornithine; Potassium; L-Proline; Cellobiose; Bimane; Butanesulfonate; Butyrate (n-C4:0); Benzyl alcohol; Benzoate; Calcium; Citrate; Magnesium; Mn2+; Co2+; Zinc; Succinate; Formate; CO2; L-Carnitine; Crotonobetaine; Cu2+; O2; Cytidine; Diacetyl; Decanoate (n-C10:0); Dodecanoate (n-C12:0); 2-Dehydro-3-deoxy-D-gluconate; D-Galacturonate; Ethanolamine; Ethanesulfonate; Fe2+; Formamide; Folate; D-Fructose; Galactitol; D-Gluconate; D Gluconate; D-Glucarate; D-Glucuronate; Beta-1,3/1,4-glucan (Barley, n=6, Glc beta1->3,4 Glc); Beta-1,3/1,4-glucan (Barley, n=4, Glc beta1->3,4 Glc); Glycerol 3-phosphate; Glycine betaine; Guanine; Hydrogen sulfide; 3-hydroxycinnamic acid; Protoheme; Hexanesulfonate; 4-Hydroxyphenylacetate; 3-(3-hydroxy-phenyl)propionate; Hypoxanthine; Taurine; Indole 3 acetaldehyde; L-Isoleucine; Isethionate; L-Lactate; Laminaribiose; Laminarin (n=30 repeat units, beta -1,3 glc); Maltoheptaose; Two linked disacharide pentapeptide murein units (uncrosslinked, middle of chain); Two disacharide linked murein units, pentapeptide crosslinked tetrapeptide (A2pm->D-ala) (middle of chain); Two disacharide linked murein units, pentapeptide corsslinked tripeptide (A2pm->A2pm) (middle of chain); Three linked disacharide pentapeptide murein units (uncrosslinked, middle of chain); Three disacharide linked murein units (pentapeptide crosslinked tetrapeptide (A2pm->D-ala) tetrapeptide corsslinked tetrapeptide (A2pm->D-ala)) (middle of chain); L-Methionine; Undecaprenyl-diphospho-N-acetylmuramoyl-(N-acetylglucosamine)-L-ala-D-glu-meso-2,6-diaminopimeloyl-D-ala-D-ala; Undecaprenyl diphosphate; Methanesulfonate; M-Xylene; Nitrous oxide; Nitrite; Nitric oxide; Uridine; Octanoate (n-C8:0); Phenylacetic acid; (R)-Pantothenate; Phenylpropanoate; Putrescine; P-methyltoluene; Pyridoxine; Pyruvate; UDPglucose; Sulfate; L-Valine; Spermidine; D-Ribose; Salmochelin-S4-Fe-III; Salmochelin-S4; D-Sorbitol; Shikimate; Sulfur; Sulfoacetate; D-tartrate; Thymidine; Thymine; Trimethylamine; Trimethylamine N-oxide; Trehalose; Thiosulfate; Uracil; Xanthosine; Xylan (4 backbone units, 1 glcur side chain); Xylotriose; D-Xylose; Xylobiose.

Boundary reactions, cytosol, leaves the system: 4-Hydroxy-benzyl alcohol; Siroheme.